Organism: Petunia axillaris
Source: MapMan bin assignment (PLAZA 5.0)

Ribonucleotide (RN) anabolism (18):
Peaxi162Scf00011g01426, Peaxi162Scf00066g00524, Peaxi162Scf00120g00723, Peaxi162Scf00135g01116, Peaxi162Scf00199g00516, Peaxi162Scf00297g01023, Peaxi162Scf00362g01152, Peaxi162Scf00398g00018, Peaxi162Scf00457g00110, Peaxi162Scf00538g00230, Peaxi162Scf00558g00317, Peaxi162Scf00591g00412, Peaxi162Scf00592g00454, Peaxi162Scf00650g00232, Peaxi162Scf00668g00439, Peaxi162Scf00685g00122, Peaxi162Scf00946g00022, Peaxi162Scf01124g00005

GMP biosynthesis (6):
Peaxi162Scf00009g01531, Peaxi162Scf00012g02522, Peaxi162Scf00119g00947, Peaxi162Scf00203g01110, Peaxi162Scf00209g00717, Peaxi162Scf00890g00113

Salvage pathway (7):
Peaxi162Scf01131g00012, Peaxi162Scf00002g00912, Peaxi162Scf00081g01515, Peaxi162Scf00488g00061, Peaxi162Scf00360g00918, Peaxi162Scf00123g01116, Peaxi162Scf00488g00416

Phosphotransfers (11):
Peaxi162Scf00089g00431, Peaxi162Scf00128g01038, Peaxi162Scf00177g00814, Peaxi162Scf00391g00320, Peaxi162Scf00420g00444, Peaxi162Scf00493g00432, Peaxi162Scf00536g00311, Peaxi162Scf00589g00036, Peaxi162Scf00700g00142, Peaxi162Scf01024g00010, Peaxi162Scf01517g00134

Catabolism (11):
Peaxi162Scf00057g02317, Peaxi162Scf00301g00519, Peaxi162Scf00404g00030, Peaxi162Scf00725g00522, Peaxi162Scf00813g00223, Peaxi162Scf00931g00119, Peaxi162Scf00947g00005, Peaxi162Scf00981g00019, Peaxi162Scf01015g00114, Peaxi162Scf01110g00110, Peaxi162Scf01427g00007

Extracellular ATP (13):
Peaxi162Scf00089g00072, Peaxi162Scf00095g00131, Peaxi162Scf00095g00133, Peaxi162Scf00095g00217, Peaxi162Scf00103g00520, Peaxi162Scf00202g00314, Peaxi162Scf00222g00822, Peaxi162Scf00284g00082, Peaxi162Scf00327g00911, Peaxi162Scf00371g00086, Peaxi162Scf00739g00001, Peaxi162Scf00761g00071, Peaxi162Scf01271g00009

MapMan bin: Nucleotide metabolism > purines
Identifier: 6.1
Parent bin: Nucleotide metabolism
Child terms with annotated genes: Nucleotide metabolism > purines > ribonucleotide (RN) anabolism (18); Nucleotide metabolism > purines > GMP biosynthesis (6); Nucleotide metabolism > purines > salvage pathway (7); Nucleotide metabolism > purines > phosphotransfers (11); Nucleotide metabolism > purines > catabolism (11); Nucleotide metabolism > purines > extracellular ATP (13)
